Organism: Oryza sativa ssp. indica
Source: MapMan bin assignment (PLAZA 5.0)

Clade A (8):
OsR498G0101409500.01, OsR498G0101683700.01, OsR498G0102325500.01, OsR498G0305645600.01, OsR498G0510979800.01, OsR498G0511375800.01, OsR498G0511446600.01, OsR498G0917159900.01

Clade B (3):
OsR498G1119687300.01, OsR498G1221088800.01, OsR498G0305739300.01

Clade C (6):
OsR498G0408494800.01, OsR498G0509589700.01, OsR498G0307290000.01, OsR498G0306030300.01, OsR498G0305670300.01, OsR498G0204571900.01

Clade D (10):
OsR498G0102789600.01 OsR498G0204550600.01 OsR498G0305193500.01 OsR498G0305432300.01 OsR498G0307086600.01 OsR498G0307319500.01 OsR498G0613310200.01 OsR498G0713401800.01 OsR498G1019131700.01 OsR498G1221945900.01

Clade E (9):
OsR498G0714591800.01, OsR498G0510639400.01, OsR498G0408083400.01, OsR498G1119930100.01, OsR498G1220808500.01, OsR498G0203247900.01, OsR498G0816399200.01, OsR498G0203782000.01, OsR498G1119301500.01

Clade F (10):
OsR498G0202977900.01 OsR498G0203347900.01 OsR498G0408675800.01 OsR498G0409256200.01 OsR498G0409426000.01 OsR498G0511428000.01 OsR498G0612664000.01 OsR498G0612664400.01 OsR498G0613244800.01 OsR498G0714392000.01

Clade G (5):
OsR498G1019118900.01, OsR498G0509680700.01, OsR498G0611718800.01, OsR498G0612881900.01, OsR498G0100727600.01

Clade H (8):
OsR498G0101108400.01, OsR498G0204138000.01, OsR498G0305771800.01, OsR498G0306105100.01, OsR498G0408665200.01, OsR498G0715004500.01, OsR498G0917364300.01, OsR498G0917618800.01

Clade I (3):
OsR498G0203090900.01, OsR498G0613075200.01, OsR498G0917942600.01

MapMan bin: Protein modification > phosphorylation > protein serine/threonine phosphatase superfamily > PPM/PP2C Mn/Mg-dependent phosphatase families
Identifier: 18.4.25.2
Parent bin: Protein modification > phosphorylation > protein serine/threonine phosphatase superfamily
Child terms with annotated genes: Protein modification > phosphorylation > protein serine/threonine phosphatase superfamily > PPM/PP2C Mn/Mg-dependent phosphatase families > clade A phosphatase (8); Protein modification > phosphorylation > protein serine/threonine phosphatase superfamily > PPM/PP2C Mn/Mg-dependent phosphatase families > clade B phosphatase (3); Protein modification > phosphorylation > protein serine/threonine phosphatase superfamily > PPM/PP2C Mn/Mg-dependent phosphatase families > clade C phosphatase (6); Protein modification > phosphorylation > protein serine/threonine phosphatase superfamily > PPM/PP2C Mn/Mg-dependent phosphatase families > clade D phosphatase (10); Protein modification > phosphorylation > protein serine/threonine phosphatase superfamily > PPM/PP2C Mn/Mg-dependent phosphatase families > clade E phosphatase (9); Protein modification > phosphorylation > protein serine/threonine phosphatase superfamily > PPM/PP2C Mn/Mg-dependent phosphatase families > clade F phosphatase (10); Protein modification > phosphorylation > protein serine/threonine phosphatase superfamily > PPM/PP2C Mn/Mg-dependent phosphatase families > clade G phosphatase (DBP) (5); Protein modification > phosphorylation > protein serine/threonine phosphatase superfamily > PPM/PP2C Mn/Mg-dependent phosphatase families > clade H phosphatase (8); Protein modification > phosphorylation > protein serine/threonine phosphatase superfamily > PPM/PP2C Mn/Mg-dependent phosphatase families > clade I phosphatase (3)
